# Campylobacter sp. CCUG 57310

Carbohydrate-active enzymes of this genome, by CAZy family (locus or protein name [GenBank protein]).
Taxonomy ID: 2517362
Lineage: cellular organisms; Bacteria; Pseudomonadati; Campylobacterota; Epsilonproteobacteria; Campylobacterales; Campylobacteraceae; Campylobacter; unclassified Campylobacter
Glycoside Hydrolases (GH) in 6 proteins; GlycosylTransferases (GT) in 25 proteins; Polysaccharide Lyases (PL) in 1 proteins; Carbohydrate Esterases (CE) in 1 proteins; Carbohydrate-Binding Modules (CBM) in 1 proteins

GH3
  CORI_0932 [QKF92132.1]
GH19
  CORI_0234 [QKF91469.1]
GH23
  CORI_1321 (SlT) [QKF92509.1]
GH23+CBM50+CBM50
  CORI_1339 (MltD) [QKF92527.1]
GH24
  CORI_0243 [QKF91476.1]
GH73
  CORI_1920 [QKF93074.1]
GT2
  CORI_0493 (PglI) [QKF91719.1]
  CORI_0475 [QKF91701.1]
  CORI_1125 [QKF92319.1]
GT4
  CORI_0468 [QKF91694.1]
  CORI_0497 (PglA) [QKF91723.1]
  CORI_0735 [QKF91940.1]
  CORI_0473 [QKF91699.1]
  CORI_0495 (PglJ) [QKF91721.1]
  CORI_0470 [QKF91696.1]
  CORI_0492 (PglH) [QKF91718.1]
  CORI_0795 [QKF91997.1]
  CORI_0494 [QKF91720.1]
GT9
  CORI_0477 (WaaC) [QKF91703.1]
  CORI_0474 [QKF91700.1]
  CORI_0467 (WaaF) [QKF91693.1]
GT19
  CORI_1737 (LpxB) [QKF92905.1]
GT25
  CORI_0491 [QKF91717.1]
GT28
  CORI_1061 (MurG) [QKF92257.1]
GT30
  CORI_0666 (KdtA) [QKF91872.1]
GT51
  CORI_0880 (PbpB) [QKF92081.1]
  CORI_0694 (PbpA) [QKF91900.1]
GT66
  CORI_0496 (PglB) [QKF91722.1]
GT119
  CORI_1365 (RodA) [QKF92553.1]
  CORI_1060 (FtsW) [QKF92256.1]
GTnc
  CORI_0166 (PseG) [QKF91402.1]
PL12
  CORI_0794 [QKF91996.1]
CE11
  CORI_1615 (LpxC) [QKF92785.1]